One subsystem of 419474.10 (emmamglass/ProbioticsAndWomensHealth), a genome-scale metabolic model of Brucella haematophila: 13 reactions and 17 genes.
The model file names no subsystems; reactions are grouped by the subsystem or pathway that their identifiers have in BiGG, VMH, KEGG or MetaCyc, so a group may be only a fragment of its pathway.
Gene identifiers with a prefix, such as brj:BKD03_02955, appear to be sequence matches in KEGG and can belong to other species.

1. Ctp:Alpha-D-Glucose-1-Phosphate Cytidylyltransferase, EC 2.7.7.33
   CTP + Glucose-1-phosphate <-> CDP-glucose + PPi  (cytosol)
   Genes: brj:BKD03_02955

2. D-Glucoside glucohydrolase, EC 3.2.1.21
   D-Glucoside + H2O <-> D-Glucose + ROH  (cytosol)
   Genes: noa:BKM31_32915 or lxy:O159_27230 or now:GBF35_11770 or bcn:Bcen_5207

3. Cellobiose Glucohydrolase, EC 3.2.1.21
   CELB + H2O <-> 2 beta-D-Glucose  (cytosol)
   Genes: noa:BKM31_32915 or lxy:O159_27230 or now:GBF35_11770 or bcn:Bcen_5207

4. Cellobiose:Phosphate Alpha-D-Glucosyltransferase, EC 2.4.1.20
   Glucose-1-phosphate + beta-D-Glucose -> beta-Cellobiose + Phosphate  (cytosol)
   Genes: pkc:PKB_5472

5. UDP glucuronic epimerase, EC 5.1.3.6
   UDPglucuronate <-> UDPgalacturonate  (cytosol)
   Genes: ddh:Desde_1736 or oah:DR92_2331 or deo:CAY53_10930

6. Udp-Glucuronate Decarboxylase, EC 4.1.1.35
   H+ + UDPglucuronate -> UDP-xylose + CO2  (cytosol)
   Genes: oan:Oant_4417

7. 1,4-alpha-D-Glucan:orthophosphate alpha-D-glucosyltransferase, EC 2.4.1.1
   Amylose + Glucose-1-phosphate <-> Starch + Phosphate  (cytosol)
   Genes: nen:NCHU2750_57980

8. Udpglucose:D-Glucose-6-Phosphate 1-Alpha-D-Glucosyltransferase, Nucleus, EC 2.4.1.15
   UDP-glucose + 6-O-phosphonato-alpha-D-glucopyranose <-> Trehalose 6-phosphate + UDP  (cytosol)
   Genes: oah:DR92_2197

9. R06228, EC 3.1.3.12
   H2O + Trehalose 6-phosphate <-> TRHL + Phosphate  (cytosol)
   Genes: oah:DR92_2198

10. maltose glucohydrolase, EC 3.2.1.20
   Maltose + H2O <-> 2 ALPHA-D-GLUCOSE  (cytosol)
   Genes: sna:Snas_3307

11. R06088, EC 3.2.1.20, 3.2.1.26, 3.2.1.48
   H2O + Sucrose <-> ALPHA-D-GLUCOSE + FRUCTOSE  (cytosol)
   Genes: sna:Snas_3307

12. Hexokinase, EC 2.7.1.1, 2.7.1.4
   FRUCTOSE + ATP <-> ADP + H+ + 6-O-phosphonato-beta-D-fructofuranose  (cytosol)
   Genes: bme:BMEI1779 or oan:Oant_0129

13. beta-D-Glucose 1-phosphate 1,6-phosphomutase, EC 5.4.2.6
   beta-D-Glucose 1-phosphate <-> beta-D-Glucose 6-phosphate  (cytosol)
   Genes: pbv:AR543_20260

Subsystem: Starch and sucrose metabolism